Phenazine biosynthesis - Flavobacterium bizetiae
KEGG pathway fbi00405
Organism: Flavobacterium bizetiae (Prokaryotes > Bacteria > Bacteroidota > Flavobacterium)
The steps and any description are KEGG's general ones. This genome's genes are matched to them by orthology.
Class: Metabolism > Biosynthesis of other secondary metabolites

[Reactions]
(5S,6S)-6-Amino-5-hydroxycyclohexa-1,3-diene-1-carboxylate <=> (1R,6S)-6-Amino-5-oxocyclohex-2-ene-1-carboxylate (R09707, EC 5.3.3.17). Catalysed by trans-2,3-dihydro-3-hydroxyanthranilate isomerase: L0669_11550.
Chorismate => Anthranilate. Chorismate + L-Glutamine <=> Anthranilate + Pyruvate + L-Glutamate (R00986, EC 4.1.3.27). Catalysed by anthranilate synthase component I: L0669_22710; anthranilate synthase component II: L0669_22720.
